Pathway: Lysine degradation - Otolemur garnettii (small-eared galago)
KEGG pathway oga00310
Organism: Otolemur garnettii (small-eared galago) (Eukaryotes > Animals > Mammals > Primates)
Genes are placed on KEGG's reference pathway by orthology. The organism may not use every step.
Class: Metabolism > Amino acid metabolism

## Lysine degradation, lysine => saccharopine => acetoacetyl-CoA (module M00032, complete in this genome)
1. L-Lysine => N6-(L-1,3-Dicarboxypropyl)-L-lysine. N6-(L-1,3-Dicarboxypropyl)-L-lysine + NADP+ + H2O <=> L-Lysine + 2-Oxoglutarate + NADPH + H+ (R00716, EC 1.5.1.8). Catalysed by alpha-aminoadipic semialdehyde synthase: AASS (100943543).
2. N6-(L-1,3-Dicarboxypropyl)-L-lysine <=> L-2-Aminoadipate 6-semialdehyde. N6-(L-1,3-Dicarboxypropyl)-L-lysine + NAD+ + H2O <=> L-Glutamate + L-2-Aminoadipate 6-semialdehyde + NADH + H+ (R02313, EC 1.5.1.9). Catalysed by alpha-aminoadipic semialdehyde synthase: AASS.
3. L-2-Aminoadipate 6-semialdehyde => L-2-Aminoadipate. L-2-Aminoadipate 6-semialdehyde + NAD+ + H2O <=> L-2-Aminoadipate + NADH + H+ (R03102, EC 1.2.1.31). Catalysed by aldehyde dehydrogenase family 7 member A1: ALDH7A1 (100961474). Alternatively: L-2-Aminoadipate 6-semialdehyde + NADP+ + H2O <=> L-2-Aminoadipate + NADPH + H+ (R03103, EC 1.2.1.31). Catalysed by aldehyde dehydrogenase family 7 member A1: ALDH7A1.
4. L-2-Aminoadipate <=> 2-Oxoadipate. L-2-Aminoadipate + 2-Oxoglutarate <=> 2-Oxoadipate + L-Glutamate (R01939, EC 2.6.1.39). Catalysed by kynurenine/2-aminoadipate aminotransferase: AADAT (100945586).
5. 2-Oxoadipate + Enzyme N6-(lipoyl)lysine => [Dihydrolipoyllysine-residue succinyltransferase] S-glutaryldihydrolipoyllysine. 2-Oxoadipate + Enzyme N6-(lipoyl)lysine <=> [Dihydrolipoyllysine-residue succinyltransferase] S-glutaryldihydrolipoyllysine + CO2 (R01940, EC 1.2.4.-). Catalysed by 2-oxoadipate dehydrogenase E1 component: DHTKD1 (100959733). Alternatively: 2-Oxoadipate + Thiamin diphosphate <=> 4-Carboxy-1-hydroxybutyryl-ThPP + CO2 (R13166, EC 1.2.4.-). Catalysed by 2-oxoadipate dehydrogenase E1 component: DHTKD1. Then: 4-Carboxy-1-hydroxybutyryl-ThPP + Enzyme N6-(lipoyl)lysine <=> [Dihydrolipoyllysine-residue succinyltransferase] S-glutaryldihydrolipoyllysine + Thiamin diphosphate (R13167, EC 1.2.4.-). Catalysed by 2-oxoadipate dehydrogenase E1 component: DHTKD1.
6. [Dihydrolipoyllysine-residue succinyltransferase] S-glutaryldihydrolipoyllysine => Glutaryl-CoA. Glutaryl-CoA + Enzyme N6-(dihydrolipoyl)lysine <=> CoA + [Dihydrolipoyllysine-residue succinyltransferase] S-glutaryldihydrolipoyllysine (R02571, EC 2.3.1.61). Catalysed by 2-oxoglutarate dehydrogenase E2 component (dihydrolipoamide succinyltransferase): DLST (100951019).
  Alternative to steps 5-6: 2-Oxoadipate => Glutaryl-CoA. 2-Oxoadipate + CoA + NAD+ <=> Glutaryl-CoA + CO2 + NADH + H+ (R01933, EC 1.2.1.-). Catalysed by dihydrolipoyl dehydrogenase: DLD (100947397); 2-oxoglutarate dehydrogenase E2 component (dihydrolipoamide succinyltransferase): DLST; 2-oxoadipate dehydrogenase E1 component: DHTKD1.
7. New starting compound: Enzyme N6-(dihydrolipoyl)lysine => Enzyme N6-(lipoyl)lysine. Enzyme N6-(dihydrolipoyl)lysine + NAD+ <=> Enzyme N6-(lipoyl)lysine + NADH + H+ (R07618, EC 1.8.1.4). Catalysed by dihydrolipoyl dehydrogenase: DLD.
8. From the product of step 6: Glutaryl-CoA => Crotonoyl-CoA. Glutaryl-CoA + Electron-transferring flavoprotein <=> Crotonoyl-CoA + Reduced electron-transferring flavoprotein + CO2 (R02488, EC 1.3.8.6). Catalysed by glutaryl-CoA dehydrogenase: GCDH (100953385).
9. Crotonoyl-CoA => (S)-3-Hydroxybutanoyl-CoA. (S)-3-Hydroxybutanoyl-CoA <=> Crotonoyl-CoA + H2O (R03026, EC 4.2.1.17). Catalysed by enoyl-CoA hydratase: ECHS1 (100966373); enoyl-CoA hydratase / 3-hydroxyacyl-CoA dehydrogenase / 3,2-trans-enoyl-CoA isomerase: EHHADH (100965096); enoyl-CoA hydratase / long-chain 3-hydroxyacyl-CoA dehydrogenase: HADHA (100956476), 100959271.
10. (S)-3-Hydroxybutanoyl-CoA <=> Acetoacetyl-CoA. (S)-3-Hydroxybutanoyl-CoA + NAD+ <=> Acetoacetyl-CoA + NADH + H+ (R01975, EC 1.1.1.35). Catalysed by 3-hydroxyacyl-CoA dehydrogenase: HADH (100958096); enoyl-CoA hydratase / 3-hydroxyacyl-CoA dehydrogenase / 3,2-trans-enoyl-CoA isomerase: EHHADH.

## Further reactions
  Acetoacetyl-CoA => Acetyl-CoA. 2 Acetyl-CoA <=> CoA + Acetoacetyl-CoA (R00238, EC 2.3.1.9). Catalysed by acetyl-CoA C-acetyltransferase: ACAT1 (100947262), ACAT2 (100953561).
  L-Pipecolate => (S)-2,3,4,5-Tetrahydropyridine-2-carboxylate. L-Pipecolate + Oxygen <=> (S)-2,3,4,5-Tetrahydropyridine-2-carboxylate + Hydrogen peroxide (R02204, EC 1.5.3.7). Catalysed by sarcosine oxidase / L-pipecolate oxidase: PIPOX (100946238).
  Protein lysine => Procollagen 5-hydroxy-L-lysine. Protein lysine + 2-Oxoglutarate + Oxygen <=> Procollagen 5-hydroxy-L-lysine + Succinate + CO2 (R03376, EC 1.14.11.4). Catalysed by procollagen-lysine,2-oxoglutarate 5-dioxygenase 1: PLOD1 (100962065); procollagen-lysine,2-oxoglutarate 5-dioxygenase 2: PLOD2 (100954388); lysyl hydroxylase/galactosyltransferase/glucosyltransferase: PLOD3 (100962184).
  Procollagen 5-hydroxy-L-lysine => 5-(D-Galactosyloxy)-L-lysine-procollagen. UDP-alpha-D-galactose + Procollagen 5-hydroxy-L-lysine <=> UDP + 5-(D-Galactosyloxy)-L-lysine-procollagen (R03380, EC 2.4.1.50). Catalysed by collagen beta-1,O-galactosyltransferase: COLGALT1 (100953804), COLGALT2 (100960870); lysyl hydroxylase/galactosyltransferase/glucosyltransferase: PLOD3.
  L-Hydroxylysine => 5-Phosphooxy-L-lysine. GTP + L-Hydroxylysine <=> GDP + 5-Phosphooxy-L-lysine (R03378, EC 2.7.1.81). Catalysed by hydroxylysine kinase: HYKK (100941832).
  5-Phosphooxy-L-lysine => L-2-Aminoadipate 6-semialdehyde. 5-Phosphooxy-L-lysine + H2O <=> L-2-Aminoadipate 6-semialdehyde + Ammonia + Orthophosphate (R10270, EC 4.2.3.134). Catalysed by 5-phosphonooxy-L-lysine phospho-lyase: PHYKPL (100962753).
  Protein lysine => Protein N6-methyl-L-lysine. Protein lysine + S-Adenosyl-L-methionine <=> Protein N6-methyl-L-lysine + S-Adenosyl-L-homocysteine (R03875, EC 2.1.1.354, 2.1.1.355, 2.1.1.356, 2.1.1.357, 2.1.1.359, 2.1.1.360, 2.1.1.361, 2.1.1.364, 2.1.1.367, 2.1.1.370, 2.1.1.371, 2.1.1.60). Catalysed by [histone H3]-lysine9 N-methyltransferase (ecotropic virus integration site 1 protein): MECOM (100951161); [histone H3]-lysine4 N-trimethyltransferase ASH1L: ASH1L (100954638); [histone H3]-lysine4 N-trimethyltransferase MLL1: KMT2A (100960499); [histone H3]-lysine4 N-trimethyltransferase MLL2: KMT2D (100944849); [histone H3]-lysine4 N-trimethyltransferase MLL3: KMT2C (100940723); [histone H3]-lysine4 N-trimethyltransferase MLL5: KMT2E (100954551); [histone H3]-lysine9 N-trimethyltransferase SUV39H: SUV39H2 (100954282), SUV39H1 (100956539); [histone H3]-lysine9 N-trimethyltransferase EHMT: EHMT2 (100948087), EHMT1 (100957636); [histone H3]-lysine4 N-trimethyltransferase SETD1: SETD1A (100945599), 100958719, SETD1B (100961024); [histone H3]-lysine36 N-trimethyltransferase: SETD2 (100950439); [histone H3]-lysine36 N-dimethyltransferase NSD2: NSD2 (100962833); [histone H3]-lysine4 N-dimethyltransferase / [histone H3]-lysine27 N-dimethyltransferase: NSD3 (100961764); [histone H3]-lysine4/36 N-trimethyltransferase SMYD: SMYD1 (100946445), SMYD2 (100951104), SMYD3 (100952029); [histone H3]-lysine79 N-trimethyltransferase: DOT1L (100943444); [histone H4]-lysine20 N-methyltransferase SETD8: KMT5A (100940536); [histone H3]-lysine27 N-trimethyltransferase EZH2: EZH2 (100961114); [histone H3]-lysine4 N-methyltransferase: SETD7 (100945363); [histone H3]-lysine9 N-trimethyltransferase PRDM2: PRDM2 (100964892); [histone H3]-lysine36 N-dimethyltransferase SETMAR: 100949203; [histone H3]-lysine4 N-trimethyltransferase MLL4: KMT2B (100941061); [histone H3]-lysine36 N-dimethyltransferase NSD1: NSD1 (100959941); [histone H3]-lysine27 N-trimethyltransferase EZH1: EZH1 (100953538); [histone H3]-lysine9 N-trimethyltransferase SETDB2: 100948578; calmodulin-lysine N-methyltransferase: 100954184; [histone H4]-lysine20 N-methyltransferase PRDM6: PRDM6 (100963252); [histone H3]-lysine4 N-trimethyltransferase PRDM7/9: 100957257, 100965068, 100965706; [histone H3]-lysine9 N-methyltransferase: PRDM16 (100940836).
  Protein N6-methyl-L-lysine => Protein N6,N6-dimethyl-L-lysine. S-Adenosyl-L-methionine + Protein N6-methyl-L-lysine <=> S-Adenosyl-L-homocysteine + Protein N6,N6-dimethyl-L-lysine (R04866, EC 2.1.1.354, 2.1.1.355, 2.1.1.356, 2.1.1.357, 2.1.1.359, 2.1.1.360, 2.1.1.362, 2.1.1.370, 2.1.1.371, 2.1.1.60). Catalysed by [histone H3]-lysine4 N-trimethyltransferase ASH1L: ASH1L; [histone H3]-lysine4 N-trimethyltransferase MLL1: KMT2A; [histone H3]-lysine4 N-trimethyltransferase MLL2: KMT2D; [histone H3]-lysine4 N-trimethyltransferase MLL3: KMT2C; [histone H3]-lysine4 N-trimethyltransferase MLL5: KMT2E; [histone H3]-lysine9 N-trimethyltransferase SUV39H: SUV39H2, SUV39H1; [histone H3]-lysine9 N-trimethyltransferase EHMT: EHMT2, EHMT1; [histone H3]-lysine4 N-trimethyltransferase SETD1: SETD1A, 100958719, SETD1B; [histone H3]-lysine36 N-trimethyltransferase: SETD2; [histone H3]-lysine36 N-dimethyltransferase NSD2: NSD2; [histone H3]-lysine4 N-dimethyltransferase / [histone H3]-lysine27 N-dimethyltransferase: NSD3; [histone H3]-lysine4/36 N-trimethyltransferase SMYD: SMYD1, SMYD2, SMYD3; [histone H3]-lysine79 N-trimethyltransferase: DOT1L; [histone H4]-N-methyl-L-lysine20 N-methyltransferase: KMT5C (100966648); [histone H3]-lysine27 N-trimethyltransferase EZH2: EZH2; [histone H3]-lysine9 N-trimethyltransferase PRDM2: PRDM2; [histone H3]-lysine36 N-dimethyltransferase SETMAR: 100949203; [histone H3]-lysine4 N-trimethyltransferase MLL4: KMT2B; [histone H3]-lysine36 N-dimethyltransferase NSD1: NSD1; [histone H3]-lysine27 N-trimethyltransferase EZH1: EZH1; [histone H3]-lysine9 N-trimethyltransferase SETDB2: 100948578; calmodulin-lysine N-methyltransferase: 100954184; [histone H3]-lysine4 N-trimethyltransferase PRDM7/9: 100957257, 100965068, 100965706.
  Protein N6,N6-dimethyl-L-lysine => Protein N6,N6,N6-trimethyl-L-lysine. S-Adenosyl-L-methionine + Protein N6,N6-dimethyl-L-lysine <=> S-Adenosyl-L-homocysteine + Protein N6,N6,N6-trimethyl-L-lysine (R04867, EC 2.1.1.354, 2.1.1.355, 2.1.1.356, 2.1.1.359, 2.1.1.360, 2.1.1.366, 2.1.1.60). Catalysed by [histone H3]-lysine4 N-trimethyltransferase ASH1L: ASH1L; [histone H3]-lysine4 N-trimethyltransferase MLL1: KMT2A; [histone H3]-lysine4 N-trimethyltransferase MLL2: KMT2D; [histone H3]-lysine4 N-trimethyltransferase MLL3: KMT2C; [histone H3]-lysine4 N-trimethyltransferase MLL5: KMT2E; [histone H3]-lysine9 N-trimethyltransferase SUV39H: SUV39H2, SUV39H1; [histone H3]-lysine9 N-trimethyltransferase EHMT: EHMT2, EHMT1; [histone H3]-N6,N6-dimethyl-lysine9 N-methyltransferase: SETDB1 (100940994); [histone H3]-lysine4 N-trimethyltransferase SETD1: SETD1A, 100958719, SETD1B; [histone H3]-lysine36 N-trimethyltransferase: SETD2; [histone H3]-lysine36 N-dimethyltransferase NSD2: NSD2; [histone H3]-lysine4 N-dimethyltransferase / [histone H3]-lysine27 N-dimethyltransferase: NSD3; [histone H3]-lysine4/36 N-trimethyltransferase SMYD: SMYD1, SMYD2, SMYD3; [histone H3]-lysine79 N-trimethyltransferase: DOT1L; [histone H3]-lysine27 N-trimethyltransferase EZH2: EZH2; [histone H3]-lysine9 N-trimethyltransferase PRDM2: PRDM2; [histone H3]-lysine4 N-trimethyltransferase MLL4: KMT2B; [histone H3]-lysine36 N-dimethyltransferase NSD1: NSD1; [histone H3]-lysine27 N-trimethyltransferase EZH1: EZH1; [histone H3]-lysine9 N-trimethyltransferase SETDB2: 100948578; calmodulin-lysine N-methyltransferase: 100954184; [histone H3]-lysine4 N-trimethyltransferase PRDM7/9: 100957257, 100965068, 100965706.
  4-Trimethylammoniobutanal => 4-Trimethylammoniobutanoate. 4-Trimethylammoniobutanal + NAD+ + H2O <=> 4-Trimethylammoniobutanoate + NADH + H+ (R03283, EC 1.2.1.3, 1.2.1.47). Catalysed by aldehyde dehydrogenase (NAD+): ALDH1B1 (100948065), ALDH2 (100951693), ALDH3A2 (100964249); aldehyde dehydrogenase family 9 member A1: ALDH9A1 (100940587); aldehyde dehydrogenase family 7 member A1: ALDH7A1.
  4-Trimethylammoniobutanoate => Carnitine. 4-Trimethylammoniobutanoate + 2-Oxoglutarate + Oxygen <=> Carnitine + Succinate + CO2 (R02397, EC 1.14.11.1). Catalysed by gamma-butyrobetaine dioxygenase: BBOX1 (100956318).

## Modules complete in this genome
  Lysine degradation, lysine => saccharopine => acetoacetyl-CoA (M00032)
